# LOC104812176 targets

Organism: Tarenaya hassleriana
Source: PlantRegMap
Method: promoter motif matches that lie in conserved elements or pass the FunTFBS conservation filter

Targets with a functional binding site (FunTFBS) (31):
LOC104798984 LOC104799635 LOC104800168 LOC104800194 LOC104801949 LOC104802026 LOC104802029 LOC104802832 LOC104803048 LOC104803892 LOC104805910 LOC104807779 LOC104809754 LOC104810466 LOC104814448 LOC104814691 LOC104814950 LOC104815261 LOC104816110 LOC104816575 LOC104819116 LOC104820698 LOC104821904 LOC104822364 LOC104823250
LOC104823252 LOC104825091 LOC104826514 LOC104827412 LOC104827558 TRNAC-GCA

Targets with a motif in a conserved element (30):
LOC104798426, LOC104800654, LOC104800997, LOC104801206, LOC104802452, LOC104803342, LOC104804425, LOC104804878, LOC104805685, LOC104807677, LOC104807755, LOC104807862, LOC104812694, LOC104814167, LOC104814224, LOC104815890, LOC104816083, LOC104816494, LOC104817898, LOC104818979, LOC104819885, LOC104821246, LOC104822399, LOC104822850, LOC104823457,
LOC104824252, LOC104825662, LOC104825967, LOC104826513, LOC104827188

Product: protein REVEILLE 7
